Propanoyl-CoA degradation in Blastomonas ursincola

Class: Metabolic intermediate metabolism. Proteins placed by automatic annotation (unreviewed entries).

Sub-pathway: succinyl-CoA from propanoyl-CoA
Step 1 of 3: propionyl-CoA carboxylase (EC 6.4.1.3). Genes: FG486_00220 (A0A7V8RAA0)
  propanoyl-CoA + hydrogencarbonate + ATP = (S)-methylmalonyl-CoA + ADP + phosphate + H(+) [RHEA:23720]
